Inositol phosphate metabolism - Tolumonas auensis
KEGG pathway tau00562
Organism: Tolumonas auensis (Prokaryotes > Bacteria > other Gammaproteobacteria > Tolumonas)
Derived from the reference map by orthology, which does not show that the pathway is active here.
Class: Metabolism > Carbohydrate metabolism

Reactions:
* 1D-myo-Inositol 3-phosphate => myo-Inositol. 1D-myo-Inositol 3-phosphate + H2O <=> myo-Inositol + Orthophosphate (R01187, EC 3.1.3.25). Catalysed by myo-inositol-1(or 4)-monophosphatase: Tola_2076.
* Inositol 1-phosphate => myo-Inositol. Inositol 1-phosphate + H2O <=> myo-Inositol + Orthophosphate (R01185, EC 3.1.3.25). Catalysed by myo-inositol-1(or 4)-monophosphatase: Tola_2076.
* Glycerone phosphate => D-Glyceraldehyde 3-phosphate. D-Glyceraldehyde 3-phosphate <=> Glycerone phosphate (R01015, EC 5.3.1.1). Catalysed by triosephosphate isomerase (TIM): Tola_1458.
* myo-Inositol 4-phosphate => myo-Inositol. myo-Inositol 4-phosphate + H2O <=> myo-Inositol + Orthophosphate (R01186, EC 3.1.3.25). Catalysed by myo-inositol-1(or 4)-monophosphatase: Tola_2076.
* scyllo-Inositol <=> 2,4,6/3,5-Pentahydroxycyclohexanone. scyllo-Inositol + NADP+ <=> 2,4,6/3,5-Pentahydroxycyclohexanone + NADPH + H+ (R09954, EC 1.1.1.-). Catalysed by scyllo-inositol 2-dehydrogenase (NADP+): Tola_1316, Tola_1888.
